MapMan bin: Vesicle trafficking (part 1 of 2)
Species: Gossypium hirsutum
Database: MapMan bin assignment (PLAZA 5.0)
Identifier: 22
Child terms with annotated genes: Vesicle trafficking > ER export trafficking (133); Vesicle trafficking > Golgi-ER retrograde trafficking (127); Vesicle trafficking > post-Golgi trafficking (934); Vesicle trafficking > endocytic trafficking (209); Vesicle trafficking > exocytic trafficking (141)

Vesicle trafficking > ER export trafficking (133):
- Gohir.D08G050900
- Gohir.D05G370366
- Gohir.A13G009000
- Gohir.A11G326900
- Gohir.A01G092400
- Gohir.D08G223200
- Gohir.A13G171000
- Gohir.A09G212650
- Gohir.A12G031800
- Gohir.A10G132500
- Gohir.A01G087500
- Gohir.D11G290601
- Gohir.A06G043100
- Gohir.A11G236600
- Gohir.D07G166050
- Gohir.D05G305300
- Gohir.D01G022000
- Gohir.A05G368600
- Gohir.D07G102000
- Gohir.A08G134400
- Gohir.A06G045200
- Gohir.D13G181100
- Gohir.A03G007900
- Gohir.A08G119200
- Gohir.A03G095000
- Gohir.D08G188600
- Gohir.A10G115300
- Gohir.A13G131866
- Gohir.D08G162400
- Gohir.A08G141300
- Gohir.D09G012200
- Gohir.D07G199200
- Gohir.A11G073600
- Gohir.D03G163100
- Gohir.D13G176500
- Gohir.A08G170400
- Gohir.D11G078201
- Gohir.A08G174500
- Gohir.D11G085366
- Gohir.D13G093250
- Gohir.D11G072700
- Gohir.D09G189000
- Gohir.D02G113300
- Gohir.A13G100500
- Gohir.D09G151200
- Gohir.A08G055600
- Gohir.D13G009700
- Gohir.D08G155350
- Gohir.A09G125200
- Gohir.A07G097700
- Gohir.A10G177100
- Gohir.A07G192800
- Gohir.A11G068300
- Gohir.D12G239250
- Gohir.A13G175150
- Gohir.A11G126151
- Gohir.A11G277500
- Gohir.A11G280300
- Gohir.A12G221800
- Gohir.A12G125700
- Gohir.D10G177900
- Gohir.D11G282000
- Gohir.A11G271800
- Gohir.D08G064900
- Gohir.D10G151200
- Gohir.A13G184800
- Gohir.A11G012900
- Gohir.A02G092800
- Gohir.A08G206400
- Gohir.D04G172000
- Gohir.A03G102350
- Gohir.D02G111000
- Gohir.A05G305400
- Gohir.D01G076800
- Gohir.D05G378400
- Gohir.D09G115300
- Gohir.A09G155700
- Gohir.D03G158400
- Gohir.D09G201500
- Gohir.A07G147100
- Gohir.D07G153100
- Gohir.D13G191200
- Gohir.D06G045700
- Gohir.A11G213700
- Gohir.A09G194700
- Gohir.D10G183700
- Gohir.D10G135900
- Gohir.A02G053600
- Gohir.A09G222500
- Gohir.D08G140000
- Gohir.D11G013200
- Gohir.A09G118400
- Gohir.D12G103000
- Gohir.A03G011500
- Gohir.D02G018400
- Gohir.1Z049436
- Gohir.D02G058300
- Gohir.A01G024000
- Gohir.D05G238000
- Gohir.A08G040800
- Gohir.A09G219500
- Gohir.D09G122200
- Gohir.D13G077800
- Gohir.D13G104100
- Gohir.D02G127200
- Gohir.D09G224600
- Gohir.A04G127200
- Gohir.A09G208000
- Gohir.D06G043900
- Gohir.A10G170800
- Gohir.A12G100200
- Gohir.A05G345101
- Gohir.A13G085200
- Gohir.A09G013600
- Gohir.D04G046700
- Gohir.D12G129200
- Gohir.D11G230500
- Gohir.D12G040500
- Gohir.D11G186701
- Gohir.D11G247200
- Gohir.D01G073800
- Gohir.A02G016800
- Gohir.A05G051600
- Gohir.D05G053100
- Gohir.A10G130500
- Gohir.D08G193200
- Gohir.D09G221700
- Gohir.D12G224300
- Gohir.A04G009500
- Gohir.D13G114900
- Gohir.D10G086816
- Gohir.A05G235800
- Gohir.D09G206200

Vesicle trafficking > Golgi-ER retrograde trafficking (127):
- Gohir.D10G071900
- Gohir.A05G228000
- Gohir.A05G153000
- Gohir.D13G031500
- Gohir.A11G196600
- Gohir.D05G230600
- Gohir.D01G004450
- Gohir.D12G027900
- Gohir.D11G064700
- Gohir.A13G178300
- Gohir.D07G164000
- Gohir.D12G030400
- Gohir.D05G128650
- Gohir.D02G028000
- Gohir.A10G034300
- Gohir.A13G188800
- Gohir.D05G269300
- Gohir.A02G021500
- Gohir.A10G140600
- Gohir.A03G197900
- Gohir.A09G185800
- Gohir.A05G063700
- Gohir.A12G041800
- Gohir.D12G200900
- Gohir.A10G125700
- Gohir.A04G124000
- Gohir.D12G203100
- Gohir.D02G107800
- Gohir.D02G216700
- Gohir.A03G198000
- Gohir.D08G030500
- Gohir.D13G186400
- Gohir.D05G112400
- Gohir.D03G013300
- Gohir.D01G132400
- Gohir.A01G141326
- Gohir.A02G155400
- Gohir.D06G081700
- Gohir.D02G104900
- Gohir.A06G198100
- Gohir.A13G140500
- Gohir.D12G248500
- Gohir.A12G247800
- Gohir.D06G107500
- Gohir.D02G216600
- Gohir.D13G054900
- Gohir.A06G191400
- Gohir.D05G066300
- Gohir.D08G170800
- Gohir.A11G060600
- Gohir.D09G078800
- Gohir.D08G170300
- Gohir.A06G105400
- Gohir.D04G010100
- Gohir.D10G035000
- Gohir.A06G116700
- Gohir.A05G127983
- Gohir.D06G205500
- Gohir.A12G198300
- Gohir.A11G227300
- Gohir.A12G041700
- Gohir.A10G079600
- Gohir.D09G083400
- Gohir.A05G405500
- Gohir.A05G267500
- Gohir.A05G111900
- Gohir.A12G176200
- Gohir.D05G331100
- Gohir.A12G029700
- Gohir.A06G009100
- Gohir.D08G133700
- Gohir.A02G088700
- Gohir.A04G049300
- Gohir.A09G083400
- Gohir.A09G078300
- Gohir.A08G019908
- Gohir.D12G029000
- Gohir.A06G084400
- Gohir.D03G074500
- Gohir.D02G219300
- Gohir.D02G219200
- Gohir.D11G175000
- Gohir.A12G028300
- Gohir.D03G025300
- Gohir.D12G030500
- Gohir.A12G047200
- Gohir.D12G179200
- Gohir.A13G066700
- Gohir.D09G180800
- Gohir.A09G003200
- Gohir.A03G195600
- Gohir.D04G035300
- Gohir.D10G126100
- Gohir.A01G004500
- Gohir.D06G004600
- Gohir.A12G200300
- Gohir.A04G020700
- Gohir.A02G166700
- Gohir.D13G145300
- Gohir.A08G149300
- Gohir.D10G140900
- Gohir.D08G268800
- Gohir.D06G199800
- Gohir.D13G195800
- Gohir.A07G157600
- Gohir.A05G380300
- Gohir.D08G170700
- Gohir.A02G122100
- Gohir.A11G168800
- Gohir.A02G090600
- Gohir.D05G366000
- Gohir.D07G174400
- Gohir.D11G230000
- Gohir.D09G003000
- Gohir.A08G247700
- Gohir.D12G046000
- Gohir.D04G166100
- Gohir.A03G193950
- Gohir.D05G155600
- Gohir.D13G033200
- Gohir.A08G149700
- Gohir.A13G033600
- Gohir.A07G168100
- Gohir.A13G034800
- Gohir.D11G202500
- Gohir.D06G121400
- Gohir.D02G215000

Vesicle trafficking > post-Golgi trafficking (934):
Gohir.1Z049574, Gohir.1Z049674, Gohir.1Z050099, Gohir.A01G008900, Gohir.A01G010600, Gohir.A01G011100, Gohir.A01G015400, Gohir.A01G020900, Gohir.A01G032700, Gohir.A01G054400, Gohir.A01G059500, Gohir.A01G067000, Gohir.A01G075900, Gohir.A01G076501, Gohir.A01G085200, Gohir.A01G103800, Gohir.A01G117000, Gohir.A01G135200, Gohir.A01G137682, Gohir.A01G141400, Gohir.A01G142400, Gohir.A01G143000, Gohir.A01G161700, Gohir.A01G165866, Gohir.A01G215800,
Gohir.A01G218050, Gohir.A01G219500, Gohir.A01G220500, Gohir.A01G229900, Gohir.A01G231700, Gohir.A02G013300, Gohir.A02G016400, Gohir.A02G021100, Gohir.A02G043600, Gohir.A02G048600, Gohir.A02G058100, Gohir.A02G062000, Gohir.A02G092700, Gohir.A02G092901, Gohir.A02G108700, Gohir.A02G109900, Gohir.A02G115800, Gohir.A02G119100, Gohir.A02G120500, Gohir.A02G121300, Gohir.A02G129000, Gohir.A02G141100, Gohir.A02G165200, Gohir.A02G165400, Gohir.A02G166900,
Gohir.A02G171500, Gohir.A02G177700, Gohir.A02G178450, Gohir.A03G000045, Gohir.A03G000600, Gohir.A03G001700, Gohir.A03G003500, Gohir.A03G005600, Gohir.A03G019300, Gohir.A03G033500, Gohir.A03G046100, Gohir.A03G056400, Gohir.A03G060300, Gohir.A03G087900, Gohir.A03G094900, Gohir.A03G109700, Gohir.A03G111400, Gohir.A03G112000, Gohir.A03G113266, Gohir.A03G119000, Gohir.A03G130800, Gohir.A03G132500, Gohir.A03G136700, Gohir.A03G138700, Gohir.A03G141000,
Gohir.A03G151900, Gohir.A03G157500, Gohir.A03G162800, Gohir.A03G169200, Gohir.A03G170000, Gohir.A03G177300, Gohir.A03G182900, Gohir.A03G193900, Gohir.A03G205500, Gohir.A03G215800, Gohir.A03G215900, Gohir.A04G011300, Gohir.A04G020300, Gohir.A04G020900, Gohir.A04G026300, Gohir.A04G035200, Gohir.A04G037000, Gohir.A04G054750, Gohir.A04G054800, Gohir.A04G055000, Gohir.A04G070300, Gohir.A04G075100, Gohir.A04G077333, Gohir.A04G079800, Gohir.A04G081500,
Gohir.A04G085300, Gohir.A04G092000, Gohir.A04G107700, Gohir.A04G110600, Gohir.A04G111200, Gohir.A04G115300, Gohir.A04G142100, Gohir.A04G143200, Gohir.A04G143700, Gohir.A05G000200, Gohir.A05G002400, Gohir.A05G006100, Gohir.A05G011000, Gohir.A05G014200, Gohir.A05G014800, Gohir.A05G016100, Gohir.A05G022300, Gohir.A05G022700, Gohir.A05G024100, Gohir.A05G027200, Gohir.A05G037300, Gohir.A05G051300, Gohir.A05G053600, Gohir.A05G062500, Gohir.A05G084400,
Gohir.A05G092300, Gohir.A05G097700, Gohir.A05G103400, Gohir.A05G110500, Gohir.A05G128000, Gohir.A05G132400, Gohir.A05G138600, Gohir.A05G143900, Gohir.A05G144600, Gohir.A05G146400, Gohir.A05G153500, Gohir.A05G158100, Gohir.A05G164601, Gohir.A05G176900, Gohir.A05G195900, Gohir.A05G220200, Gohir.A05G247000, Gohir.A05G251400, Gohir.A05G259600, Gohir.A05G271500, Gohir.A05G274300, Gohir.A05G287200, Gohir.A05G299100, Gohir.A05G301800, Gohir.A05G302500,
Gohir.A05G309300, Gohir.A05G314000, Gohir.A05G329200, Gohir.A05G330000, Gohir.A05G330700, Gohir.A05G349133, Gohir.A05G354700, Gohir.A05G354750, Gohir.A05G356050, Gohir.A05G358300, Gohir.A05G368700, Gohir.A05G368850, Gohir.A05G384000, Gohir.A05G405400, Gohir.A05G411400, Gohir.A06G004400, Gohir.A06G008800, Gohir.A06G011400, Gohir.A06G031900, Gohir.A06G032608, Gohir.A06G032664, Gohir.A06G040500, Gohir.A06G048200, Gohir.A06G053700, Gohir.A06G054000,
Gohir.A06G062000, Gohir.A06G063400, Gohir.A06G066600, Gohir.A06G098210, Gohir.A06G098700, Gohir.A06G100000, Gohir.A06G126100, Gohir.A06G126900, Gohir.A06G133200, Gohir.A06G134500, Gohir.A06G140500, Gohir.A06G160200, Gohir.A06G162600, Gohir.A06G183100, Gohir.A06G188875, Gohir.A06G195400, Gohir.A06G199600, Gohir.A06G201900, Gohir.A06G208301, Gohir.A06G209200, Gohir.A06G210000, Gohir.A06G210200, Gohir.A07G005800, Gohir.A07G006500, Gohir.A07G018300,
Gohir.A07G026100, Gohir.A07G028400, Gohir.A07G029000, Gohir.A07G029200, Gohir.A07G030400, Gohir.A07G037000, Gohir.A07G069500, Gohir.A07G082200, Gohir.A07G086000, Gohir.A07G101000, Gohir.A07G106066, Gohir.A07G106132, Gohir.A07G135700, Gohir.A07G146500, Gohir.A07G156100, Gohir.A07G159800, Gohir.A07G160875, Gohir.A07G162300, Gohir.A07G162600, Gohir.A07G170900, Gohir.A07G171600, Gohir.A07G172300, Gohir.A07G177200, Gohir.A07G183000, Gohir.A07G189100,
Gohir.A07G194000, Gohir.A07G194800, Gohir.A07G197200, Gohir.A07G206500, Gohir.A07G209800, Gohir.A07G211000, Gohir.A07G214200, Gohir.A07G221600, Gohir.A07G224500, Gohir.A07G225300, Gohir.A08G001600, Gohir.A08G003200, Gohir.A08G003300, Gohir.A08G006000, Gohir.A08G016300, Gohir.A08G020000, Gohir.A08G023424, Gohir.A08G024500, Gohir.A08G025900, Gohir.A08G028500, Gohir.A08G031500, Gohir.A08G035500, Gohir.A08G040000, Gohir.A08G046900, Gohir.A08G056000,
Gohir.A08G058100, Gohir.A08G080400, Gohir.A08G082000, Gohir.A08G084500, Gohir.A08G086700, Gohir.A08G101725, Gohir.A08G120900, Gohir.A08G133600, Gohir.A08G139100, Gohir.A08G145900, Gohir.A08G148700, Gohir.A08G154700, Gohir.A08G160766, Gohir.A08G161800, Gohir.A08G166000, Gohir.A08G184000, Gohir.A08G198200, Gohir.A08G203300, Gohir.A08G218900, Gohir.A08G222800, Gohir.A08G230400, Gohir.A08G230900, Gohir.A08G238200, Gohir.A08G242800, Gohir.A08G245350,
Gohir.A08G251000, Gohir.A08G251500, Gohir.A09G013266, Gohir.A09G030500, Gohir.A09G034100, Gohir.A09G047000, Gohir.A09G052400, Gohir.A09G052500, Gohir.A09G074000, Gohir.A09G076600, Gohir.A09G082500, Gohir.A09G087400, Gohir.A09G092000, Gohir.A09G096700, Gohir.A09G106600, Gohir.A09G116100, Gohir.A09G125600, Gohir.A09G133500, Gohir.A09G144700, Gohir.A09G153200, Gohir.A09G157700, Gohir.A09G158700, Gohir.A09G167900, Gohir.A09G175700, Gohir.A09G199000,
Gohir.A09G199800, Gohir.A09G203000, Gohir.A09G213662, Gohir.A09G220700, Gohir.A09G222601, Gohir.A09G224600, Gohir.A09G231700, Gohir.A09G239600, Gohir.A10G003500, Gohir.A10G004100, Gohir.A10G004400, Gohir.A10G008500, Gohir.A10G020100, Gohir.A10G020400, Gohir.A10G024000, Gohir.A10G024200, Gohir.A10G024325, Gohir.A10G024350, Gohir.A10G028700, Gohir.A10G028900, Gohir.A10G034800, Gohir.A10G045100, Gohir.A10G056500, Gohir.A10G061000, Gohir.A10G072900,
Gohir.A10G074700, Gohir.A10G081000, Gohir.A10G081600, Gohir.A10G082914, Gohir.A10G082921, Gohir.A10G095101, Gohir.A10G099100, Gohir.A10G101500, Gohir.A10G122200, Gohir.A10G135900, Gohir.A10G141100, Gohir.A10G141300, Gohir.A10G151201, Gohir.A10G156500, Gohir.A10G160800, Gohir.A10G196100, Gohir.A10G200700, Gohir.A10G203500, Gohir.A10G208300, Gohir.A10G224600, Gohir.A10G228400, Gohir.A10G233800, Gohir.A10G237700, Gohir.A10G239800, Gohir.A11G003600,
Gohir.A11G016000, Gohir.A11G019000, Gohir.A11G028360, Gohir.A11G028700, Gohir.A11G030200, Gohir.A11G030600, Gohir.A11G032100, Gohir.A11G043200, Gohir.A11G051300, Gohir.A11G052100, Gohir.A11G062200, Gohir.A11G065400, Gohir.A11G070700, Gohir.A11G079500, Gohir.A11G081300, Gohir.A11G090600, Gohir.A11G093000, Gohir.A11G099000, Gohir.A11G107500, Gohir.A11G109900, Gohir.A11G112400, Gohir.A11G127840, Gohir.A11G128900, Gohir.A11G131950, Gohir.A11G136600,
Gohir.A11G145800, Gohir.A11G149550, Gohir.A11G153000, Gohir.A11G169750, Gohir.A11G174300, Gohir.A11G184400, Gohir.A11G196700, Gohir.A11G201200, Gohir.A11G205600, Gohir.A11G205700, Gohir.A11G224206, Gohir.A11G231200, Gohir.A11G233500, Gohir.A11G249100, Gohir.A11G271300, Gohir.A11G279100, Gohir.A11G282734, Gohir.A11G300500, Gohir.A11G303700, Gohir.A11G315700, Gohir.A11G323400, Gohir.A12G012100, Gohir.A12G012500, Gohir.A12G013650, Gohir.A12G028200,
Gohir.A12G045100, Gohir.A12G045200, Gohir.A12G050200, Gohir.A12G052100, Gohir.A12G052800, Gohir.A12G064766, Gohir.A12G070200, Gohir.A12G086900, Gohir.A12G087600, Gohir.A12G092466, Gohir.A12G099300, Gohir.A12G106100, Gohir.A12G116600, Gohir.A12G122400, Gohir.A12G125100, Gohir.A12G134100, Gohir.A12G144500, Gohir.A12G155000, Gohir.A12G163400, Gohir.A12G166800, Gohir.A12G180700, Gohir.A12G201100, Gohir.A12G206800, Gohir.A12G208100, Gohir.A12G239900,
Gohir.A12G249500, Gohir.A12G258100, Gohir.A12G266900, Gohir.A12G268700, Gohir.A12G268800, Gohir.A13G014600, Gohir.A13G020100, Gohir.A13G021100, Gohir.A13G026700, Gohir.A13G035000, Gohir.A13G043400, Gohir.A13G046400, Gohir.A13G051000, Gohir.A13G052300, Gohir.A13G065400, Gohir.A13G076901, Gohir.A13G080500, Gohir.A13G086200, Gohir.A13G090400, Gohir.A13G093500, Gohir.A13G098900, Gohir.A13G102200, Gohir.A13G111350, Gohir.A13G113300, Gohir.A13G135800,
Gohir.A13G143700, Gohir.A13G147900, Gohir.A13G151932, Gohir.A13G167000, Gohir.A13G176600, Gohir.A13G176800, Gohir.A13G181200, Gohir.A13G193466, Gohir.A13G194600, Gohir.A13G196600, Gohir.A13G203800, Gohir.A13G208800, Gohir.A13G228700, Gohir.D01G008600, Gohir.D01G010200, Gohir.D01G011500, Gohir.D01G015400, Gohir.D01G019400, Gohir.D01G023478, Gohir.D01G042724, Gohir.D01G045500, Gohir.D01G054200, Gohir.D01G063200, Gohir.D01G064000, Gohir.D01G071500,
Gohir.D01G089100, Gohir.D01G090951, Gohir.D01G104250, Gohir.D01G105500, Gohir.D01G122400, Gohir.D01G126500, Gohir.D01G132800, Gohir.D01G134900, Gohir.D01G149100, Gohir.D01G153501, Gohir.D01G156500, Gohir.D01G204600, Gohir.D01G206933, Gohir.D01G208600, Gohir.D01G209500, Gohir.D01G219800, Gohir.D01G221800, Gohir.D02G018100, Gohir.D02G025300, Gohir.D02G049200, Gohir.D02G063900, Gohir.D02G067700, Gohir.D02G074900, Gohir.D02G107900, Gohir.D02G110800,
Gohir.D02G111200, Gohir.D02G134500, Gohir.D02G136000, Gohir.D02G136500, Gohir.D02G137600, Gohir.D02G142300, Gohir.D02G154501, Gohir.D02G156800, Gohir.D02G159900, Gohir.D02G161600, Gohir.D02G163900, Gohir.D02G169500, Gohir.D02G175100, Gohir.D02G180700, Gohir.D02G186100, Gohir.D02G192400, Gohir.D02G193100, Gohir.D02G201000, Gohir.D02G204500, Gohir.D02G214900, Gohir.D02G226800, Gohir.D02G237400, Gohir.D02G237500, Gohir.D03G002100, Gohir.D03G008600
